Organism: Candidatus Dadabacteria bacterium, genome GCA_014075295.1 (Other_Bacteria); 9 of 11 orthologous groups of one pathway present.

- IlvB, Acetolactate synthase large subunit (COG0028; EC 2.2.1.6): GKS04_00765 (QMU55727.1, 563 aa), GKS04_04930 (QMU56472.1, 571 aa)
- IlvH, Acetolactate synthase small subunit (COG0440; EC 2.2.1.6): GKS04_04925 (QMU56471.1, 173 aa)
- IlvC, Ketol-acid reductoisomerase (COG0059; EC 1.1.1.86): GKS04_04920 (QMU56470.1, 338 aa)
- IlvD, Dihydroxyacid dehydratase (COG0129; EC 4.2.1.9): GKS04_01860 (QMU55935.1, 564 aa)
- LeuA, Isopropylmalate synthase (COG0119; EC 2.3.3.13): GKS04_00945 (QMU55762.1, 516 aa), GKS04_04840 (QMU56459.1, 526 aa)
- LeuC, 3-isopropylmalate dehydratase large subunit (COG0065; EC 4.2.1.33): GKS04_05605 (QMU56592.1, 474 aa)
- LeuD, 3-isopropylmalate dehydratase small subunit (COG0066; EC 4.2.1.33): GKS04_05610 (QMU56593.1, 207 aa)
- IlvE, Branched-chain amino acid aminotransferase (COG0115; EC 2.6.1.42): GKS04_00930 (QMU55759.1, 279 aa), GKS04_04400 (QMU56385.1, 318 aa)
- AspB, Alanine aminotransferase (COG0436; EC 2.6.1.2): GKS04_01080 (QMU55785.1, 388 aa), GKS04_01090 (QMU55787.1, 390 aa), GKS04_02940 (QMU56128.1, 387 aa), GKS04_04750 (QMU56703.1, 397 aa), GKS04_05820 (QMU56630.1, 397 aa)
Not found in this genome: IlvA (COG1171), TyrB (COG1448)

Pathway or system: Isoleucine, leucine, valine biosynthesis.
